Organism: Staphylococcus pragensis. Proteins placed by automatic annotation (unreviewed entries).

Sub-pathway: D-fructose 6-phosphate from N-acetylneuraminate
Step 1 of 5: N-acetylneuraminate lyase (EC 4.1.3.3). Genes: nanA (E2558_08620, A0A4Z1BH85)
  aceneuramate = aldehydo-N-acetyl-D-mannosamine + pyruvate [RHEA:23296]
Step 3 of 5: N-acylglucosamine-6-phosphate 2-epimerase (EC 5.1.3.9). Genes: nanE (E2558_08605, A0A4Z1BE30)
  an N-acyl-D-glucosamine 6-phosphate = an N-acyl-D-mannosamine 6-phosphate [RHEA:23932]
Step 5 of 5: glucosamine-6-phosphate deaminase (EC 3.5.99.6). Genes: nagB (E2558_08600, A0A4Z1BMN2)
  alpha-D-glucosamine 6-phosphate + H2O = beta-D-fructose 6-phosphate + NH4(+) [RHEA:12172]

Pathway: N-acetylneuraminate degradation (amino-sugar metabolism) in Staphylococcus pragensis.
